Organism: Beta vulgaris subsp. vulgaris
Source: MapMan bin assignment (MapMan store resource 534)

Putrescine biosynthesis (4):
bv2_024920_zpyp, bv5_113750_cpri, bv7_175990_omap, bv9_216250_iynm

Spermidine biosynthesis (8):
bv_005500_wdcq, bv8_191820_tkxd, bv2_025950_tgnw, bv3_052300_hjpe, bv6_149100_xddz, bv2_034040_kizy, bv8_191830_hadg, bv6_140590_rqdw

Cadaverine biosynthesis (8):
bv2_035860_wrdm, bv2_023390_krfg, bv2_023410_qztw, bv8_186560_hrep, bv8_186540_kkgx, bv2_035840_czmp, bv2_035820_pdcu, bv2_035830_yoxe

Conjugation (6):
bv2_045800_xtpc, bv3_064310_xxhh, bv2_038620_xhoz, bv2_045780_aqwi, bv2_023420_cngu, bv2_045720_mysq

Degradation (10):
bv2_029100_zawh, bv4_084630_mioq, bv5_098280_xpuu, bv5_098290_oqkf, bv5_098370_hgqo, bv7_169320_jtrk, bv7_178040_mfeg, bv9_203800_zcfo, bv_005510_pcnt, bv_007050_uogk

MapMan bin: Polyamine metabolism
Identifier: 8
Child terms with annotated genes: Polyamine metabolism > putrescine biosynthesis (4); Polyamine metabolism > spermidine biosynthesis (8); Polyamine metabolism > cadaverine biosynthesis (8); Polyamine metabolism > polyamine conjugation (6); Polyamine metabolism > polyamine degradation (10)
